Isolated in Homo sapiens (part 1 of 5)
Subsystem of ecHumanGEM_batch (ecModels, model), a genome-scale metabolic model of Homo sapiens. It holds 1439 reactions and 979 genes.

- cis-beta-D-glucosyl-2-hydroxycinnamate + H2O -> cis-2-hydroxycinnamate + glucose + H+ in the cytosol. HMR_9555 (EC 3.2.1.21), encoded by GBA3.
- H2O + retinyl palmitate -> H+ + palmitate + retinol in the extracellular. HMR 9561, encoded by CLPS.
- ATP + 2 D-alanine -> ADP + H+ + Pi + D-alanyl-D-alanine in the cytosol. HMR_9798 (EC 6.3.2.4), no gene assigned.
- fatty acid-ligands + PPARA -> pmet_HMR_0024 in the nucleus. (arm), encoded by (TBL1X and NCOR1 and HDAC3 and TBL1XR1 and NCOR2) or (CREBBP and NCOA3 and NCOA2) or (SIN3A and NCOR2) or (NCOR1 and SIN3A) or (NCOR1 and SIN3A and HDAC3 and NCOR2) or RORA or SMARCD3 or NCOA1 or FHL2 or MED1 or NR1D1 or SIN3B or HELZ2 or GRHL1 or TGS1 or CARM1 or ANKRD1 or FABP1 or CHD9 or RXRA or PPARA or NCOA6.
- pmet_HMR_0024 [nucleus] + 0.00023148 prot_O15379 [cytosol] + 0.00023148 prot_O60907 [cytosol] + 0.00023148 prot_O75376 [cytosol] + 0.00023148 prot_Q9BZK7 [cytosol] + 0.00023148 prot_Q9Y618 [cytosol] -> activation-ppara [nucleus]. (No1), encoded by TBL1X and NCOR1 and HDAC3 and TBL1XR1 and NCOR2.
- pmet_HMR_0024 [nucleus] + 6.4901e-05 prot_Q15596 [cytosol] + 6.4901e-05 prot_Q92793 [cytosol] + 6.4901e-05 prot_Q9Y6Q9 [cytosol] -> activation-ppara [nucleus]. (No2), encoded by CREBBP and NCOA3 and NCOA2.
- pmet_HMR_0024 [nucleus] + 3.1566e-06 prot_Q9Y618 [cytosol] + 3.1566e-06 prot_Q96ST3 [cytosol] -> activation-ppara [nucleus]. (No3), encoded by SIN3A and NCOR2.
- pmet_HMR_0024 [nucleus] + 3.1566e-06 prot_O75376 [cytosol] + 3.1566e-06 prot_Q96ST3 [cytosol] -> activation-ppara [nucleus]. (No4), encoded by NCOR1 and SIN3A.
- pmet_HMR_0024 [nucleus] + 0.00023148 prot_O15379 [cytosol] + 0.00023148 prot_O75376 [cytosol] + 0.00023148 prot_Q9Y618 [cytosol] + 0.00023148 prot_Q96ST3 [cytosol] -> activation-ppara [nucleus]. (No5), encoded by NCOR1 and SIN3A and HDAC3 and NCOR2.
- pmet_HMR_0024 [nucleus] + 3.1566e-06 prot_P35398 [cytosol] -> activation-ppara [nucleus]. (No6), encoded by RORA.
- pmet_HMR_0024 [nucleus] + 3.1566e-06 prot_Q6STE5 [cytosol] -> activation-ppara [nucleus]. (No7), encoded by SMARCD3.
- pmet_HMR_0024 [nucleus] + 6.4901e-05 prot_Q15788 [cytosol] -> activation-ppara [nucleus]. (No8), encoded by NCOA1.
- pmet_HMR_0024 [nucleus] + 3.1566e-06 prot_Q14192 [cytosol] -> activation-ppara [nucleus]. (No9), encoded by FHL2.
- pmet_HMR_0024 [nucleus] + 3.1566e-06 prot_Q15648 [cytosol] -> activation-ppara [nucleus]. (No10), encoded by MED1.
- pmet_HMR_0024 [nucleus] + 3.1566e-06 prot_P20393 [cytosol] -> activation-ppara [nucleus]. (No11), encoded by NR1D1.
- pmet_HMR_0024 [nucleus] + 3.1566e-06 prot_O75182 [cytosol] -> activation-ppara [nucleus]. (No12), encoded by SIN3B.
- pmet_HMR_0024 [nucleus] + 1.2626e-05 prot_Q9BYK8 [cytosol] -> activation-ppara [nucleus]. (No13), encoded by HELZ2.
- pmet_HMR_0024 [nucleus] + 3.1566e-06 prot_Q9NZI5 [cytosol] -> activation-ppara [nucleus]. (No14), encoded by GRHL1.
- 3.1566e-06 prot_Q96RS0 [cytosol] + pmet_HMR_0024 [nucleus] -> activation-ppara [nucleus]. (No15), encoded by TGS1.
- 0.007716 prot_Q86X55 [cytosol] + pmet_HMR_0024 [nucleus] -> activation-ppara [nucleus]. (No16), encoded by CARM1.
- pmet_HMR_0024 [nucleus] + 3.1566e-06 prot_Q15327 [cytosol] -> activation-ppara [nucleus]. (No17), encoded by ANKRD1.
- pmet_HMR_0024 [nucleus] + 3.1566e-06 prot_P07148 [cytosol] -> activation-ppara [nucleus]. (No18), encoded by FABP1.
- pmet_HMR_0024 [nucleus] + 1.2626e-05 prot_Q3L8U1 [cytosol] -> activation-ppara [nucleus]. (No19), encoded by CHD9.
- pmet_HMR_0024 [nucleus] + 3.1566e-06 prot_P19793 [cytosol] -> activation-ppara [nucleus]. (No20), encoded by RXRA.
- pmet_HMR_0024 [nucleus] + 3.1566e-06 prot_Q07869 [cytosol] -> activation-ppara [nucleus]. (No21), encoded by PPARA.
- pmet_HMR_0024 [nucleus] + 3.1566e-06 prot_Q14686 [cytosol] -> activation-ppara [nucleus]. (No22), encoded by NCOA6.
- cocaine + H2O -> pmet_HMR_8643 in the cytosol. (arm), encoded by CES5A or CES3 or CES2 or CES1.
- pmet_HMR_8643 + 4.2669e-07 prot_Q6NT32 -> benzoate + ecgonine-methyl ester + H+ in the cytosol. (No1), encoded by CES5A.
- pmet_HMR_8643 + 4.2669e-07 prot_Q6UWW8 -> benzoate + ecgonine-methyl ester + H+ in the cytosol. (No2), encoded by CES3.
- pmet_HMR_8643 + 4.2669e-07 prot_O00748 -> benzoate + ecgonine-methyl ester + H+ in the cytosol. (No3), encoded by CES2.
- pmet_HMR_8643 + 4.2669e-07 prot_P23141 -> benzoate + ecgonine-methyl ester + H+ in the cytosol. (No4), encoded by CES1.
- cocaine [endoplasmic reticulum] + H2O [endoplasmic reticulum] + 4.2669e-07 prot_O00748 [cytosol] -> benzoate [endoplasmic reticulum] + ecgonine-methyl ester [endoplasmic reticulum] + H+ [endoplasmic reticulum]. (No1), encoded by CES2.
- ecgonine-methyl ester [endoplasmic reticulum] + H2O [endoplasmic reticulum] + 6.4107e-08 prot_P22760 [cytosol] -> ecgonine [endoplasmic reticulum] + H+ [endoplasmic reticulum] + methanol [endoplasmic reticulum]. (No1), encoded by AADAC.
- dextrin + H2O -> pmet_HMR_9464 in the cytosol. (arm), encoded by SI or KANSL3 or SAP130 or PRRT2 or SETD5 or EIF4EBP3 or MGAM.
- 2.0276e-06 prot_P14410 + pmet_HMR_9464 -> dextrin(n-1) + glucose in the cytosol. (No1), encoded by SI.
- pmet_HMR_9464 + 6.2704e-07 prot_Q9P2N6 -> dextrin(n-1) + glucose in the cytosol. (No2), encoded by KANSL3.
- pmet_HMR_9464 + 6.2704e-07 prot_Q9H0E3 -> dextrin(n-1) + glucose in the cytosol. (No3), encoded by SAP130.
- pmet_HMR_9464 + 6.2704e-07 prot_Q7Z6L0 -> dextrin(n-1) + glucose in the cytosol. (No4), encoded by PRRT2.
- pmet_HMR_9464 + 6.2704e-07 prot_Q9C0A6 -> dextrin(n-1) + glucose in the cytosol. (No5), encoded by SETD5.
- pmet_HMR_9464 + 6.2704e-07 prot_O60516 -> dextrin(n-1) + glucose in the cytosol. (No6), encoded by EIF4EBP3.
- 6.2704e-07 prot_O43451 + pmet_HMR_9464 -> dextrin(n-1) + glucose in the cytosol. (No7), encoded by MGAM.
- H2O [extracellular] + isomaltose [extracellular] + 2.8637e-06 prot_P14410 [cytosol] -> 2 glucose [extracellular]. (No1), encoded by SI.
- H2O + neurotensin + 5.5556e-05 prot_Q9BYT8 -> neurotensin 1-10 + neurotensin 11-13 in the cytosol. (No1), encoded by NLN.
- dynorphin A-(1-8) + H2O + 2.0886e-05 prot_P52888 -> dynorphin A-(1-5) + dynorphin A-(6-8) in the cytosol. (No1), encoded by THOP1.
- 2,3-cyclic-UMP + H2O + 1.6437e-07 prot_P09543 -> 3-UMP + H+ in the cytosol. (No1), encoded by CNP.
- H2O + neuromedin B + 6.6677e-06 prot_O14773 -> neuromedin B(1-3) + neuromedin B(4-10) in the cytosol. (No1), encoded by TPP1.
- H2O + neuromedin N -> pmet_HMR_9473 in the cytosol. (arm), encoded by CPA1 or CPA2 or CPA5 or CPA3 or CPA6.
- pmet_HMR_9473 + 3.6216e-07 prot_P15085 -> leucine + neuromedin N(1-4) in the cytosol. (No1), encoded by CPA1.
- pmet_HMR_9473 + 3.0762e-06 prot_P48052 -> leucine + neuromedin N(1-4) in the cytosol. (No2), encoded by CPA2.
- pmet_HMR_9473 + 4.0611e-08 prot_Q8WXQ8 -> leucine + neuromedin N(1-4) in the cytosol. (No3), encoded by CPA5.
- pmet_HMR_9473 + 3.6216e-07 prot_P15088 -> leucine + neuromedin N(1-4) in the cytosol. (No4), encoded by CPA3.
- pmet_HMR_9473 + 4.0611e-08 prot_Q8N4T0 -> leucine + neuromedin N(1-4) in the cytosol. (No5), encoded by CPA6.
- hippurate + SAM -> pmet_HMR_9474 in the cytosol. (arm), encoded by COMT or LRRC51 or TOMT.
- 0.00028058 prot_P21964 + pmet_HMR_9474 -> H+ + O-methylhippurate + SAH in the cytosol. (No1), encoded by COMT.
- 0.00028058 prot_Q8WZ04 + pmet_HMR_9474 -> H+ + O-methylhippurate + SAH in the cytosol. (No2), encoded by LRRC51.
- 2 H2O + somatostatin -> pmet_HMR_9475 in the cytosol. (arm), encoded by KLK1 or KLK2.
- pmet_HMR_9475 + 9.5785e-06 prot_P06870 -> alanine + glycine + somatostatin fragment 3-14 in the cytosol. (No1), encoded by KLK1.
- pmet_HMR_9475 + 9.5785e-06 prot_P20151 -> alanine + glycine + somatostatin fragment 3-14 in the cytosol. (No2), encoded by KLK2.
- H2O + TRH + 7.2527e-06 prot_Q9UKU6 -> 5-oxoproline + histidyl-prolinamide in the cytosol. (No1), encoded by TRHDE.
- H2O + N-acetyl-seryl-aspartyl-lysyl-proline + 7.0146e-10 prot_P12821 -> lysyl-proline + N-acetyl-seryl-aspartate in the cytosol. (No1), encoded by ACE.
- beta-casomorphin + H2O + 4.0611e-08 prot_Q9BYF1 -> beta-casomorphin (1-6) + isoleucine in the cytosol. (No1), encoded by ACE2.
- H2O + neocasomorphin + 4.0611e-08 prot_Q9BYF1 -> isoleucine + neocasomorphin (1-5) in the cytosol. (No1), encoded by ACE2.
- apelin-13 + H2O + 4.0611e-08 prot_Q9BYF1 -> apelin-(1-12) + phenylalanine in the cytosol. (No1), encoded by ACE2.
- 2 H2O + kinetensin + 5.787e-07 prot_P23946 -> kinetensin 1-7 + leucine + phenylalanine in the cytosol. (No1), encoded by CMA1.
- H2O + kinetensin -> pmet_HMR_9482 in the cytosol. (arm), encoded by CPA1 or CPA2 or CPA5 or CPA3 or CPA6.
- 3.6216e-07 prot_P15085 + pmet_HMR_9482 -> kinetensin 1-8 + leucine in the cytosol. (No1), encoded by CPA1.
- 3.0762e-06 prot_P48052 + pmet_HMR_9482 -> kinetensin 1-8 + leucine in the cytosol. (No2), encoded by CPA2.
- 4.0611e-08 prot_Q8WXQ8 + pmet_HMR_9482 -> kinetensin 1-8 + leucine in the cytosol. (No3), encoded by CPA5.
- 3.6216e-07 prot_P15088 + pmet_HMR_9482 -> kinetensin 1-8 + leucine in the cytosol. (No4), encoded by CPA3.
- 4.0611e-08 prot_Q8N4T0 + pmet_HMR_9482 -> kinetensin 1-8 + leucine in the cytosol. (No5), encoded by CPA6.
- 2 H2O + kinetensin -> pmet_HMR_9483 in the extracellular. (arm), encoded by TPSD1 or TPSAB1 or TPSB2.
- pmet_HMR_9483 [extracellular] + 8.4431e-08 prot_Q9BZJ3 [cytosol] -> kinetensin 1-3 [extracellular] + kinetensin 4-8 [extracellular] + leucine [extracellular]. (No1), encoded by TPSD1.
- pmet_HMR_9483 [extracellular] + 8.4431e-08 prot_Q15661 [cytosol] -> kinetensin 1-3 [extracellular] + kinetensin 4-8 [extracellular] + leucine [extracellular]. (No2), encoded by TPSAB1.
- pmet_HMR_9483 [extracellular] + 8.4431e-08 prot_P20231 [cytosol] -> kinetensin 1-3 [extracellular] + kinetensin 4-8 [extracellular] + leucine [extracellular]. (No3), encoded by TPSB2.
- H2O + P1,P4-bis(5-guanosyl)-tetraphosphate + 1.1574e-06 prot_P50583 -> GMP + GTP + 2 H+ in the cytosol. (No1), encoded by NUDT2.
- chitin + H2O -> pmet_HMR_9485 in the cytosol. (arm), encoded by MANSC1 or CHI3L1 or CHIT1 or CHIA.
- 9.2593e-05 prot_Q9H8J5 + pmet_HMR_9485 -> chitin(n-1) + N-acetylglucosamine in the cytosol. (No1), encoded by MANSC1.
- glycoprotein-phospho-D-mannose + N-acetylglucosamine + 6.3131e-08 prot_Q9UK23 -> glycoprotein-N-acetyl-D-glucosaminyl-phospho-D-mannose + H2O in the cytosol. (reversible) (No1), encoded by NAGPA.
- glycoprotein-N-acetyl-D-glucosaminyl-phospho-D-mannose + H2O + 6.3131e-08 prot_Q9UK23 -> glycoprotein-phospho-D-mannose + N-acetylglucosamine in the cytosol. (No1), encoded by NAGPA.
- 9.2593e-05 prot_P36222 + pmet_HMR_9485 -> chitin(n-1) + N-acetylglucosamine in the cytosol. (No2), encoded by CHI3L1.
- 9.2593e-05 prot_Q13231 + pmet_HMR_9485 -> chitin(n-1) + N-acetylglucosamine in the cytosol. (No3), encoded by CHIT1.
- 9.2593e-05 prot_Q9BZP6 + pmet_HMR_9485 -> chitin(n-1) + N-acetylglucosamine in the cytosol. (No4), encoded by CHIA.
- H2O + ubiquitin C terminal thiolester -> pmet_HMR_9490 in the cytosol. (arm), encoded by USP2 or USP28 or USP36 or USP13 or OTUD5 or USP33 or CYLD or USP40 or USP48 or USP14 or USP11 or USP10 or USP31 or USP42 or USP46 or USP5 or USP4 or ENSG00000114374 or USP34 or USP35 or USP45 or STAMBP or USP22 or USP9X or USP6 or USP29 or USP26 or USP30 or PAN2 or USP15 or USP37 or USP44 or USP20 or STAMBPL1 or USP8 or USP3 or USP21 or USP12 or USP43 or USP25 or USP16 or USP41P or USP24 or USP1 or USP49 or USP38 or USP47 or USP32 or USP19 or USP18 or USP7 or USP17L2 or USP17L5 or USP17L30 or USP17L26 or USP17L25 or USP17L28 or USP17L29 or USP17L24 or USP17L27 or USP51 or USP17L22 or USP27X.
- pmet_HMR_9490 + 8.25e-06 prot_O75604 -> H+ + thiol + ubiquitin in the cytosol. (No1), encoded by USP2.
- L-lysine + ATP + ubiquitin -> pmet_HMR_9491 in the cytosol. (arm), encoded by (RNF40 and RNF20) or (UBA2 and SAE1) or (RNF2 and RING1) or HECW1 or MYCBP2 or MYLIP or UBE3C or RNF216 or UBR7 or RNF14 or UBR2 or UBA6 or RNF19A or NEDD4L or NEDD4 or RNF126 or RAD18 or HLTF or UBE2D1 or CHFR or MKRN2 or UBE2T or UBE2A or UBE2K or ITCH or UBE2D4 or CNOT4 or RNF13 or HACE1 or HUWE1 or BRAP or MUL1 or RNF31 or HECTD1 or MARCHF2 or CDC34 or CCNB1IP1 or RNF125 or MIB1 or MID1 or MGRN1 or STUB1 or UBE2I or HERC1 or UBE2W or UBR5 or CBLL1 or NRF1 or UBE2R2 or NEURL1 or UBE2S or RNF167 or SMURF2 or UBE2D3 or UBE4A or CBL or RNF8 or RNF130 or UBE3A or CBLB or FANCL or BIRC6 or RNF19B or RNF146 or UBE2B or TRIM32 or RBBP6 or WWP1 or HECTD3 or UBR4 or HERC2 or UBE2M or UBE4B or UBA1 or UBE2D2 or TRAF7 or TRIM5 or UBE2G1 or RNF128 or MKRN1 or RNF138 or MDM2 or MARCHF7 or RNF144B or BARD1 or HECW2 or HERC3 or RNF185 or MARCHF9 or UBE2Q2 or CBLC or COP1 or UBR3 or MARCHF4 or UBA3 or MARCHF1 or MARCHF6 or RNF217 or SHPRH or UHRF2 or LRSAM1 or HERC4 or UBE3B or RNF144A or TRIP12 or TRIM11 or SH3RF1 or SH3RF2 or UBE2L6 or TRIM63 or UBE2Z or UBR1 or AMFR or UBE2J2 or UBE2Q1 or SYVN1 or ZSWIM2 or RNF149 or RNF25 or RCHY1 or RNF123 or RNF180 or HECTD2 or MARCHF8 or RAG1 or RNF187 or RFWD3 or UBE2E3 or UBE2E1 or RNF139 or SH3RF3 or MARCHF10 or MARCHF3 or UBE2C or CBLL2 or UBE2O or RNF152 or UBE2U or UBE2N or MKRN3 or ZNRF2 or RNF182 or PJA1 or SIAH2 or RNF41 or UBA7 or UBE2E2 or TTC3 or MARCHF11 or UBE2F or UBE2G2 or PRKN or UBE2L3 or ZNRF1 or UBE2H or NHLRC1 or RNF133 or SIAH1 or TRIM33 or MIB2 or TOPORS or MARCHF5 or WWP2 or SMURF1 or UBE2J1 or DZIP3 or PJA2 or RNF5 or NEURL1B or UBE2QL1 or RNF103 or RNF115 or UHRF1 or UBE2NL.
- pmet_HMR_9491 + 2.4155e-07 prot_O75150 + 2.4155e-07 prot_Q5VTR2 -> N-ubiquityllysine + AMP + PPi in the cytosol. (No1), encoded by RNF40 and RNF20.
- pmet_HMR_9491 + 0.00049603 prot_Q9UBE0 + 0.00049603 prot_Q9UBT2 -> N-ubiquityllysine + AMP + PPi in the cytosol. (No2), encoded by UBA2 and SAE1.
- pmet_HMR_9491 + 2.4155e-07 prot_Q06587 + 2.4155e-07 prot_Q99496 -> N-ubiquityllysine + AMP + PPi in the cytosol. (No3), encoded by RNF2 and RING1.
- pmet_HMR_9491 + 2.4155e-07 prot_Q76N89 -> N-ubiquityllysine + AMP + PPi in the cytosol. (No4), encoded by HECW1.
- pmet_HMR_9491 + 2.4155e-07 prot_O75592 -> N-ubiquityllysine + AMP + PPi in the cytosol. (No5), encoded by MYCBP2.
- pmet_HMR_9491 + 2.4155e-07 prot_Q8WY64 -> N-ubiquityllysine + AMP + PPi in the cytosol. (No6), encoded by MYLIP.
- pmet_HMR_9491 + 2.4155e-07 prot_Q15386 -> N-ubiquityllysine + AMP + PPi in the cytosol. (No7), encoded by UBE3C.
- pmet_HMR_9491 + 2.4155e-07 prot_Q9NWF9 -> N-ubiquityllysine + AMP + PPi in the cytosol. (No8), encoded by RNF216.
- pmet_HMR_9491 + 2.4155e-07 prot_Q8N806 -> N-ubiquityllysine + AMP + PPi in the cytosol. (No9), encoded by UBR7.
- pmet_HMR_9491 + 2.4155e-07 prot_Q9UBS8 -> N-ubiquityllysine + AMP + PPi in the cytosol. (No10), encoded by RNF14.
- pmet_HMR_9491 + 2.4155e-07 prot_Q8IWV8 -> N-ubiquityllysine + AMP + PPi in the cytosol. (No11), encoded by UBR2.
- pmet_HMR_9491 + 4.6296e-05 prot_A0AVT1 -> N-ubiquityllysine + AMP + PPi in the cytosol. (No12), encoded by UBA6.
- pmet_HMR_9491 + 2.4155e-07 prot_Q9NV58 -> N-ubiquityllysine + AMP + PPi in the cytosol. (No13), encoded by RNF19A.
- pmet_HMR_9491 + 2.4155e-07 prot_Q96PU5 -> N-ubiquityllysine + AMP + PPi in the cytosol. (No14), encoded by NEDD4L.
- pmet_HMR_9491 + 2.4155e-07 prot_P46934 -> N-ubiquityllysine + AMP + PPi in the cytosol. (No15), encoded by NEDD4.
- pmet_HMR_9491 + 2.4155e-07 prot_Q9BV68 -> N-ubiquityllysine + AMP + PPi in the cytosol. (No16), encoded by RNF126.
- pmet_HMR_9491 + 2.4155e-07 prot_Q9NS91 -> N-ubiquityllysine + AMP + PPi in the cytosol. (No17), encoded by RAD18.
- pmet_HMR_9491 + 1.2626e-05 prot_Q14527 -> N-ubiquityllysine + AMP + PPi in the cytosol. (No18), encoded by HLTF.
- pmet_HMR_9491 + 8.1699e-05 prot_P51668 -> N-ubiquityllysine + AMP + PPi in the cytosol. (No19), encoded by UBE2D1.
- pmet_HMR_9491 + 2.4155e-07 prot_Q96EP1 -> N-ubiquityllysine + AMP + PPi in the cytosol. (No20), encoded by CHFR.
- pmet_HMR_9491 + 2.4155e-07 prot_Q9H000 -> N-ubiquityllysine + AMP + PPi in the cytosol. (No21), encoded by MKRN2.
- pmet_HMR_9491 + 8.1699e-05 prot_Q9NPD8 -> N-ubiquityllysine + AMP + PPi in the cytosol. (No22), encoded by UBE2T.
- pmet_HMR_9491 + 8.1699e-05 prot_P49459 -> N-ubiquityllysine + AMP + PPi in the cytosol. (No23), encoded by UBE2A.
- pmet_HMR_9491 + 8.1699e-05 prot_P61086 -> N-ubiquityllysine + AMP + PPi in the cytosol. (No24), encoded by UBE2K.
- pmet_HMR_9491 + 2.4155e-07 prot_Q96J02 -> N-ubiquityllysine + AMP + PPi in the cytosol. (No25), encoded by ITCH.
- pmet_HMR_9491 + 8.1699e-05 prot_Q9Y2X8 -> N-ubiquityllysine + AMP + PPi in the cytosol. (No26), encoded by UBE2D4.
- pmet_HMR_9491 + 2.4155e-07 prot_O95628 -> N-ubiquityllysine + AMP + PPi in the cytosol. (No27), encoded by CNOT4.
- pmet_HMR_9491 + 2.4155e-07 prot_O43567 -> N-ubiquityllysine + AMP + PPi in the cytosol. (No28), encoded by RNF13.
- pmet_HMR_9491 + 2.4155e-07 prot_Q8IYU2 -> N-ubiquityllysine + AMP + PPi in the cytosol. (No29), encoded by HACE1.
- pmet_HMR_9491 + 2.4155e-07 prot_Q7Z6Z7 -> N-ubiquityllysine + AMP + PPi in the cytosol. (No30), encoded by HUWE1.
- pmet_HMR_9491 + 2.4155e-07 prot_Q7Z569 -> N-ubiquityllysine + AMP + PPi in the cytosol. (No31), encoded by BRAP.
- pmet_HMR_9491 + 2.4155e-07 prot_Q969V5 -> N-ubiquityllysine + AMP + PPi in the cytosol. (No32), encoded by MUL1.
- pmet_HMR_9491 + 2.4155e-07 prot_Q96EP0 -> N-ubiquityllysine + AMP + PPi in the cytosol. (No33), encoded by RNF31.
- pmet_HMR_9491 + 2.4155e-07 prot_Q9ULT8 -> N-ubiquityllysine + AMP + PPi in the cytosol. (No34), encoded by HECTD1.
- pmet_HMR_9491 + 2.4155e-07 prot_Q9P0N8 -> N-ubiquityllysine + AMP + PPi in the cytosol. (No35), encoded by MARCHF2.
- pmet_HMR_9491 + 8.1699e-05 prot_P49427 -> N-ubiquityllysine + AMP + PPi in the cytosol. (No36), encoded by CDC34.
- pmet_HMR_9491 + 2.4155e-07 prot_Q9NPC3 -> N-ubiquityllysine + AMP + PPi in the cytosol. (No37), encoded by CCNB1IP1.
- pmet_HMR_9491 + 2.4155e-07 prot_Q96EQ8 -> N-ubiquityllysine + AMP + PPi in the cytosol. (No38), encoded by RNF125.
- pmet_HMR_9491 + 2.4155e-07 prot_Q86YT6 -> N-ubiquityllysine + AMP + PPi in the cytosol. (No39), encoded by MIB1.
- pmet_HMR_9491 + 2.4155e-07 prot_O15344 -> N-ubiquityllysine + AMP + PPi in the cytosol. (No40), encoded by MID1.
- pmet_HMR_9491 + 2.4155e-07 prot_O60291 -> N-ubiquityllysine + AMP + PPi in the cytosol. (No41), encoded by MGRN1.
- pmet_HMR_9491 + 2.4155e-07 prot_Q9UNE7 -> N-ubiquityllysine + AMP + PPi in the cytosol. (No42), encoded by STUB1.
- pmet_HMR_9491 + 2.4155e-07 prot_P63279 -> N-ubiquityllysine + AMP + PPi in the cytosol. (No43), encoded by UBE2I.
- pmet_HMR_9491 + 2.4155e-07 prot_Q15751 -> N-ubiquityllysine + AMP + PPi in the cytosol. (No44), encoded by HERC1.
- pmet_HMR_9491 + 2.4155e-07 prot_Q96B02 -> N-ubiquityllysine + AMP + PPi in the cytosol. (No45), encoded by UBE2W.
- pmet_HMR_9491 + 2.4155e-07 prot_O95071 -> N-ubiquityllysine + AMP + PPi in the cytosol. (No46), encoded by UBR5.
- pmet_HMR_9491 + 2.4155e-07 prot_Q75N03 -> N-ubiquityllysine + AMP + PPi in the cytosol. (No47), encoded by CBLL1.
- pmet_HMR_9491 + 2.3343e-06 prot_Q16656 -> N-ubiquityllysine + AMP + PPi in the cytosol. (No48), encoded by NRF1.
- pmet_HMR_9491 + 8.1699e-05 prot_Q712K3 -> N-ubiquityllysine + AMP + PPi in the cytosol. (No49), encoded by UBE2R2.
- pmet_HMR_9491 + 2.4155e-07 prot_O76050 -> N-ubiquityllysine + AMP + PPi in the cytosol. (No50), encoded by NEURL1.
- pmet_HMR_9490 + 8.25e-06 prot_Q96RU2 -> H+ + thiol + ubiquitin in the cytosol. (No2), encoded by USP28.
- pmet_HMR_9490 + 8.25e-06 prot_Q9P275 -> H+ + thiol + ubiquitin in the cytosol. (No3), encoded by USP36.
- pmet_HMR_9490 + 8.25e-06 prot_Q92995 -> H+ + thiol + ubiquitin in the cytosol. (No4), encoded by USP13.
- pmet_HMR_9490 + 8.25e-06 prot_Q96G74 -> H+ + thiol + ubiquitin in the cytosol. (No5), encoded by OTUD5.
- pmet_HMR_9490 + 8.25e-06 prot_Q8TEY7 -> H+ + thiol + ubiquitin in the cytosol. (No6), encoded by USP33.
- pmet_HMR_9490 + 8.25e-06 prot_Q9NQC7 -> H+ + thiol + ubiquitin in the cytosol. (No7), encoded by CYLD.
- pmet_HMR_9490 + 8.25e-06 prot_Q9NVE5 -> H+ + thiol + ubiquitin in the cytosol. (No8), encoded by USP40.
- pmet_HMR_9490 + 8.25e-06 prot_Q86UV5 -> H+ + thiol + ubiquitin in the cytosol. (No9), encoded by USP48.
- pmet_HMR_9490 + 8.25e-06 prot_P54578 -> H+ + thiol + ubiquitin in the cytosol. (No10), encoded by USP14.
- pmet_HMR_9490 + 8.25e-06 prot_P51784 -> H+ + thiol + ubiquitin in the cytosol. (No11), encoded by USP11.
- pmet_HMR_9490 + 8.25e-06 prot_Q14694 -> H+ + thiol + ubiquitin in the cytosol. (No12), encoded by USP10.
- pmet_HMR_9490 + 8.25e-06 prot_Q70CQ4 -> H+ + thiol + ubiquitin in the cytosol. (No13), encoded by USP31.
- pmet_HMR_9490 + 8.25e-06 prot_Q9H9J4 -> H+ + thiol + ubiquitin in the cytosol. (No14), encoded by USP42.
- pmet_HMR_9490 + 8.25e-06 prot_P62068 -> H+ + thiol + ubiquitin in the cytosol. (No15), encoded by USP46.
- pmet_HMR_9490 + 8.25e-06 prot_P45974 -> H+ + thiol + ubiquitin in the cytosol. (No16), encoded by USP5.
- pmet_HMR_9490 + 8.25e-06 prot_Q13107 -> H+ + thiol + ubiquitin in the cytosol. (No17), encoded by USP4.
- pmet_HMR_9490 + 8.25e-06 prot_O00507 -> H+ + thiol + ubiquitin in the cytosol. (No18), encoded by ENSG00000114374.
- pmet_HMR_9490 + 8.25e-06 prot_Q70CQ2 -> H+ + thiol + ubiquitin in the cytosol. (No19), encoded by USP34.
- pmet_HMR_9490 + 8.25e-06 prot_Q9P2H5 -> H+ + thiol + ubiquitin in the cytosol. (No20), encoded by USP35.
- pmet_HMR_9490 + 8.25e-06 prot_Q70EL2 -> H+ + thiol + ubiquitin in the cytosol. (No21), encoded by USP45.
- pmet_HMR_9490 + 8.25e-06 prot_O95630 -> H+ + thiol + ubiquitin in the cytosol. (No22), encoded by STAMBP.
- pmet_HMR_9490 + 8.25e-06 prot_Q9UPT9 -> H+ + thiol + ubiquitin in the cytosol. (No23), encoded by USP22.
- pmet_HMR_9490 + 8.25e-06 prot_Q93008 -> H+ + thiol + ubiquitin in the cytosol. (No24), encoded by USP9X.
- pmet_HMR_9490 + 8.25e-06 prot_P35125 -> H+ + thiol + ubiquitin in the cytosol. (No25), encoded by USP6.
- pmet_HMR_9490 + 8.25e-06 prot_Q9HBJ7 -> H+ + thiol + ubiquitin in the cytosol. (No26), encoded by USP29.
- pmet_HMR_9490 + 8.25e-06 prot_Q9BXU7 -> H+ + thiol + ubiquitin in the cytosol. (No27), encoded by USP26.
- pmet_HMR_9490 + 8.25e-06 prot_Q70CQ3 -> H+ + thiol + ubiquitin in the cytosol. (No28), encoded by USP30.
- pmet_HMR_9490 + 3.655e-05 prot_Q504Q3 -> H+ + thiol + ubiquitin in the cytosol. (No29), encoded by PAN2.
- pmet_HMR_9490 + 8.25e-06 prot_Q9Y4E8 -> H+ + thiol + ubiquitin in the cytosol. (No30), encoded by USP15.
- pmet_HMR_9490 + 8.25e-06 prot_Q86T82 -> H+ + thiol + ubiquitin in the cytosol. (No31), encoded by USP37.
- pmet_HMR_9490 + 8.25e-06 prot_Q9H0E7 -> H+ + thiol + ubiquitin in the cytosol. (No32), encoded by USP44.
- pmet_HMR_9490 + 8.25e-06 prot_Q9Y2K6 -> H+ + thiol + ubiquitin in the cytosol. (No33), encoded by USP20.
- pmet_HMR_9490 + 8.25e-06 prot_Q96FJ0 -> H+ + thiol + ubiquitin in the cytosol. (No34), encoded by STAMBPL1.
- pmet_HMR_9490 + 8.25e-06 prot_P40818 -> H+ + thiol + ubiquitin in the cytosol. (No35), encoded by USP8.
- pmet_HMR_9490 + 8.25e-06 prot_Q9Y6I4 -> H+ + thiol + ubiquitin in the cytosol. (No36), encoded by USP3.
- pmet_HMR_9490 + 8.25e-06 prot_Q9UK80 -> H+ + thiol + ubiquitin in the cytosol. (No37), encoded by USP21.
- pmet_HMR_9490 + 8.25e-06 prot_O75317 -> H+ + thiol + ubiquitin in the cytosol. (No38), encoded by USP12.
- pmet_HMR_9490 + 8.25e-06 prot_Q70EL4 -> H+ + thiol + ubiquitin in the cytosol. (No39), encoded by USP43.
- pmet_HMR_9490 + 8.25e-06 prot_Q9UHP3 -> H+ + thiol + ubiquitin in the cytosol. (No40), encoded by USP25.
- pmet_HMR_9490 + 8.25e-06 prot_Q9Y5T5 -> H+ + thiol + ubiquitin in the cytosol. (No41), encoded by USP16.
- pmet_HMR_9490 + 8.25e-06 prot_Q3LFD5 -> H+ + thiol + ubiquitin in the cytosol. (No42), encoded by USP41P.
- pmet_HMR_9490 + 8.25e-06 prot_Q9UPU5 -> H+ + thiol + ubiquitin in the cytosol. (No43), encoded by USP24.
- pmet_HMR_9490 + 8.25e-06 prot_O94782 -> H+ + thiol + ubiquitin in the cytosol. (No44), encoded by USP1.
- pmet_HMR_9490 + 8.25e-06 prot_Q70CQ1 -> H+ + thiol + ubiquitin in the cytosol. (No45), encoded by USP49.
- pmet_HMR_9490 + 8.25e-06 prot_Q8NB14 -> H+ + thiol + ubiquitin in the cytosol. (No46), encoded by USP38.
- pmet_HMR_9490 + 8.25e-06 prot_Q96K76 -> H+ + thiol + ubiquitin in the cytosol. (No47), encoded by USP47.
- pmet_HMR_9490 + 8.25e-06 prot_Q8NFA0 -> H+ + thiol + ubiquitin in the cytosol. (No48), encoded by USP32.
- pmet_HMR_9490 + 8.25e-06 prot_O94966 -> H+ + thiol + ubiquitin in the cytosol. (No49), encoded by USP19.
- pmet_HMR_9490 + 8.25e-06 prot_Q9UMW8 -> H+ + thiol + ubiquitin in the cytosol. (No50), encoded by USP18.
- L-glutamine + alkylamine -> pmet_HMR_9496 in the cytosol. (arm), encoded by TGM1 or TGM5 or F13A1 or TGM3 or F13B or TGM7 or TGM4 or TGM6 or TGM2.
- pmet_HMR_9496 + 1.5873e-06 prot_P22735 -> N5-alkylglutamine + NH4+ in the cytosol. (No1), encoded by TGM1.
- pmet_HMR_9496 + 1.5873e-06 prot_O43548 -> N5-alkylglutamine + NH4+ in the cytosol. (No2), encoded by TGM5.
- pmet_HMR_9496 + 1.5873e-06 prot_P00488 -> N5-alkylglutamine + NH4+ in the cytosol. (No3), encoded by F13A1.
- pmet_HMR_9496 + 1.5873e-06 prot_Q08188 -> N5-alkylglutamine + NH4+ in the cytosol. (No4), encoded by TGM3.
- pmet_HMR_9496 + 1.5873e-06 prot_P05160 -> N5-alkylglutamine + NH4+ in the cytosol. (No5), encoded by F13B.
- pmet_HMR_9496 + 1.5873e-06 prot_Q96PF1 -> N5-alkylglutamine + NH4+ in the cytosol. (No6), encoded by TGM7.
- pmet_HMR_9496 + 1.5873e-06 prot_P49221 -> N5-alkylglutamine + NH4+ in the cytosol. (No7), encoded by TGM4.
- pmet_HMR_9496 + 1.5873e-06 prot_O95932 -> N5-alkylglutamine + NH4+ in the cytosol. (No8), encoded by TGM6.
- pmet_HMR_9496 + 1.5873e-06 prot_P21980 -> N5-alkylglutamine + NH4+ in the cytosol. (No9), encoded by TGM2.
- apppA + H2O + 6.3131e-05 prot_P49789 -> ADP + AMP + 2 H+ in the cytosol. (No1), encoded by FHIT.
- H2O + S-palmitoylprotein -> pmet_HMR_9499 in the cytosol. (arm), encoded by PPT1 or PPT2 or EGFL8.
- 1.5964e-07 prot_P50897 + pmet_HMR_9499 -> L-cysteine + H+ + palmitate in the cytosol. (No1), encoded by PPT1.
- L-cysteine + DNA containing 6-O-methylguanine + 3.1566e-06 prot_P16455 -> S-methyl-L-cysteine + DNA containing guanine in the cytosol. (No1), encoded by MGMT.
- S-methyl-L-cysteine + DNA containing guanine + 3.1566e-06 prot_P16455 -> L-cysteine + DNA containing 6-O-methylguanine in the cytosol. (reversible) (No1), encoded by MGMT.
- 1.5964e-07 prot_Q9UMR5 + pmet_HMR_9499 -> L-cysteine + H+ + palmitate in the cytosol. (No2), encoded by PPT2.
- H2O + oxytocin + 0.00028637 prot_P48147 -> glycinamide + H+ + oxytocin 1-8 in the cytosol. (No1), encoded by PREP.
- ATP + rhodopsin -> pmet_HMR_9503 in the cytosol. (arm), encoded by GRK7 or GRK1.
- pmet_HMR_9503 + 0.00023148 prot_Q8WTQ7 -> ADP + phosphorhodopsin in the cytosol. (No1), encoded by GRK7.
- pmet_HMR_9503 + 0.00023148 prot_Q15835 -> ADP + phosphorhodopsin in the cytosol. (No2), encoded by GRK1.
- 3-phosphopolynucleotide + H2O + 2.3501e-07 prot_Q96T60 -> Pi + polynucleotide in the cytosol. (No1), encoded by PNKP.
- 5-phosphopolynucleotide + H2O + 2.8607e-07 prot_O60942 -> Pi + polynucleotide in the cytosol. (No1), encoded by RNGTT.
- H2O + NG,NG-dimethyl-L-arginine -> pmet_HMR_9513 in the cytosol. (arm), encoded by DDAH1 or DDAH2.
- pmet_HMR_9513 + 0.019841 prot_O94760 -> citrulline + dimethylamine in the cytosol. (No1), encoded by DDAH1.
- pmet_HMR_9513 + 0.019841 prot_O95865 -> citrulline + dimethylamine in the cytosol. (No2), encoded by DDAH2.
- NADPH + O2 + trimethylamine -> pmet_HMR_9514 in the cytosol. (arm), encoded by FMO3 or FMO1 or FMO4 or FMO2 or FMO5.
- 1.177e-05 prot_P31513 + pmet_HMR_9514 -> H2O + NADP+ + trimethylamine-N-oxide in the cytosol. (No1), encoded by FMO3.
- 1.177e-05 prot_Q01740 + pmet_HMR_9514 -> H2O + NADP+ + trimethylamine-N-oxide in the cytosol. (No2), encoded by FMO1.
- 1.177e-05 prot_P31512 + pmet_HMR_9514 -> H2O + NADP+ + trimethylamine-N-oxide in the cytosol. (No3), encoded by FMO4.
- 1.177e-05 prot_Q99518 + pmet_HMR_9514 -> H2O + NADP+ + trimethylamine-N-oxide in the cytosol. (No4), encoded by FMO2.
- 1.177e-05 prot_P49326 + pmet_HMR_9514 -> H2O + NADP+ + trimethylamine-N-oxide in the cytosol. (No5), encoded by FMO5.
- H2O + N-acetyl-O-acetylneuraminate + 4.2735e-08 prot_Q9HAT2 -> acetate + N-acetylneuraminate in the cytosol. (No1), encoded by SIAE.
- H2O + N-substituted aminoacyl tRNA -> pmet_HMR_9522 in the cytosol. (arm), encoded by PTRH2 or MRPL58 or PTRH1.
- pmet_HMR_9522 + 0.00021368 prot_Q9Y3E5 -> N-substituted amino acid + tRNA in the cytosol. (No1), encoded by PTRH2.
- dimethylallyl-PP + tRNA + 2.8935e-08 prot_Q9H3H1 -> PPi + tRNA containing 6-isopentenyladenosine in the cytosol. (reversible) (No1), encoded by TRIT1.
- PPi + tRNA containing 6-isopentenyladenosine + 2.8935e-08 prot_Q9H3H1 -> dimethylallyl-PP + tRNA in the cytosol. (No1), encoded by TRIT1.
- pmet_HMR_9522 + 0.00021368 prot_Q14197 -> N-substituted amino acid + tRNA in the cytosol. (No2), encoded by MRPL58.
- pmet_HMR_9522 + 0.00021368 prot_Q86Y79 -> N-substituted amino acid + tRNA in the cytosol. (No3), encoded by PTRH1.
- [beta-adrenergic-receptor] + ATP + H+ -> pmet_HMR_9528 in the cytosol. (arm), encoded by GRK3 or GRK2.
- pmet_HMR_9528 + 0.095785 prot_P35626 -> ADP + phospho-[beta adrenergic receptor] in the cytosol. (No1), encoded by GRK3.
- pmet_HMR_9528 + 0.095785 prot_P25098 -> ADP + phospho-[beta adrenergic receptor] in the cytosol. (No2), encoded by GRK2.
- H2O + N-acetylmuramoyl-ala -> pmet_HMR_9529 in the cytosol. (arm), encoded by PGLYRP1 or PGLYRP3 or PGLYRP2 or PGLYRP4.
- pmet_HMR_9529 + 1.6614e-07 prot_O75594 -> alanine + N-acetylmuramate in the cytosol. (No1), encoded by PGLYRP1.
- pmet_HMR_9529 + 1.6614e-07 prot_Q96LB9 -> alanine + N-acetylmuramate in the cytosol. (No2), encoded by PGLYRP3.
- pmet_HMR_9529 + 1.6614e-07 prot_Q96PD5 -> alanine + N-acetylmuramate in the cytosol. (No3), encoded by PGLYRP2.
- pmet_HMR_9529 + 1.6614e-07 prot_Q96LB8 -> alanine + N-acetylmuramate in the cytosol. (No4), encoded by PGLYRP4.
- H2O + N4-(acetyl-beta-D-glucosaminyl)asparagine + 1.6614e-07 prot_P20933 -> aspartate + H+ + N-acetyl-beta-D-glucosaminylamine in the cytosol. (No1), encoded by AGA.
- 4-N-(n-acetyl-D-glucosaminyl)-protein + H2O + 1.6614e-07 prot_Q96IV0 -> N-acetyl-beta-D-glucosaminylamine + peptide-L-aspartate in the cytosol. (No1), encoded by NGLY1.
- AKG + O2 + peptide-L-aspartate -> pmet_HMR_9532 in the cytosol. (arm), encoded by HIF1AN or ASPH.
- pmet_HMR_9532 + 3.5613e-05 prot_Q9NWT6 -> CO2 + peptide-3-hydroxy-L-aspartate + succinate in the cytosol. (No1), encoded by HIF1AN.
- pmet_HMR_9532 + 0.0087627 prot_Q12797 -> CO2 + peptide-3-hydroxy-L-aspartate + succinate in the cytosol. (No2), encoded by ASPH.
- (indol-3-yl)acetamide + H2O + 3.0864e-05 prot_Q6GMR7 -> H+ + indoleacetate + NH3 in the cytosol. (No1), encoded by FAAH2.
- H2O + sn-glycero-3-phospho-1-inositol -> pmet_HMR_9536 in the cytosol. (arm), encoded by GDPD2 or ANXA3.
- pmet_HMR_9536 + 6.3131e-08 prot_Q9HCC8 -> glycerol + H+ + inositol-1-phosphate in the cytosol. (No1), encoded by GDPD2.
- pmet_HMR_9536 + 6.3131e-08 prot_P12429 -> glycerol + H+ + inositol-1-phosphate in the cytosol. (No2), encoded by ANXA3.
- H2O + sn-glycero-3-phospho-1-inositol + 6.3131e-08 prot_Q9NZC3 -> H+ + inositol + sn-glycerol-3-phosphate in the cytosol. (No1), encoded by GDE1.
- L-glutaminyl-peptide + 1.2626e-06 prot_Q16769 -> 5-oxoprolyl-peptide + NH3 in the cytosol. (No1), encoded by QPCT.
- H2O + O2 + peptidyl-L-lysyl-peptide -> pmet_HMR_9545 in the cytosol. (arm), encoded by LOX or LOXL2.
- pmet_HMR_9545 + 6.9444e-05 prot_P28300 -> H2O2 + NH4+ + peptidyl-allysyl-peptide in the cytosol. (No1), encoded by LOX.
- pmet_HMR_9545 + 6.9444e-05 prot_Q9Y4K0 -> H2O2 + NH4+ + peptidyl-allysyl-peptide in the cytosol. (No2), encoded by LOXL2.
- formyl-L-methionyl-peptide + H2O + 0.00012626 prot_Q9HBH1 -> formate + H+ + methionyl-peptide in the cytosol. (No1), encoded by PDF.
- diphospho-myo-inositol-polyphosphate + H2O -> pmet_HMR_9552 in the cytosol. (arm), encoded by NUDT10 or NUDT4 or NUDT11 or NUDT3.
- 0.00034722 prot_Q8NFP7 + pmet_HMR_9552 -> H+ + myo-inositol-polyphosphate + Pi in the cytosol. (No1), encoded by NUDT10.
- 1.1574e-06 prot_Q9NZJ9 + pmet_HMR_9552 -> H+ + myo-inositol-polyphosphate + Pi in the cytosol. (No2), encoded by NUDT4.
- 0.00034722 prot_Q96G61 + pmet_HMR_9552 -> H+ + myo-inositol-polyphosphate + Pi in the cytosol. (No3), encoded by NUDT11.
- 1.1574e-06 prot_O95989 + pmet_HMR_9552 -> H+ + myo-inositol-polyphosphate + Pi in the cytosol. (No4), encoded by NUDT3.
- AKG + O2 + procollagen-L-lysine -> pmet_HMR_9553 in the cytosol. (arm), encoded by PLOD1 or PLOD3 or PLOD2.
- 3.5613e-05 prot_Q02809 + pmet_HMR_9553 -> CO2 + procollagen-5-hydroxy-L-lysine + succinate in the cytosol. (No1), encoded by PLOD1.
- 3.5613e-05 prot_O60568 + pmet_HMR_9553 -> CO2 + procollagen-5-hydroxy-L-lysine + succinate in the cytosol. (No2), encoded by PLOD3.
- 3.5613e-05 prot_O00469 + pmet_HMR_9553 -> CO2 + procollagen-5-hydroxy-L-lysine + succinate in the cytosol. (No3), encoded by PLOD2.
- 3-(acyloxy)acyl group of bacterial toxin + 2 H2O + 4.2735e-08 prot_P28039 -> 3-hydroxyacyl group of bacterial toxin + 2 H+ + 2 fatty acid pool in the cytosol. (No1), encoded by AOAH.
- H2O [extracellular] + lactose-6-phosphate [extracellular] + 8.2183e-06 prot_P09848 [cytosol] + 8.2183e-06 prot_P16278 [cytosol] + 8.2183e-06 prot_Q6UWU2 [cytosol] + 8.2183e-06 prot_Q6ZT21 [cytosol] -> lactose [extracellular] + Pi [extracellular]. (No1), encoded by LCT and GLB1L and GLB1 and TMPPE.
- H+ [mitochondria] + N-acetyl-L-glutamate-5-phosphate [mitochondria] + NADPH [mitochondria] + 1.055e-07 prot_P54886 [cytosol] -> N-acetyl-L-glutamate 5-semialdehyde [mitochondria] + NADP+ [mitochondria] + Pi [mitochondria]. (No1), encoded by ALDH18A1.
- 2-phosphoglycolate + H2O + 1.0767e-06 prot_A6NDG6 -> glycolate + Pi in the cytosol. (No1), encoded by PGP.
- CTP + H+ + N-trimethyl-2-aminoethylphosphonate -> pmet_HMR_9559 in the cytosol. (arm), encoded by PCYT1B or PCYT1A.
- 8.3417e-06 prot_Q9Y5K3 + pmet_HMR_9559 -> CMP-N-trimethyl-2-aminoethylphosphonate + PPi in the cytosol. (No1), encoded by PCYT1B.
- 8.3417e-06 prot_P49585 + pmet_HMR_9559 -> CMP-N-trimethyl-2-aminoethylphosphonate + PPi in the cytosol. (No2), encoded by PCYT1A.
- 2-aminoethylphosphonate + CTP + H+ + 0.0011111 prot_Q99447 -> CMP-2-aminoethylphosphonate + PPi in the cytosol. (No1), encoded by PCYT2.
- N-methylputrescine + O2 -> pmet_HMR_9562 in the cytosol. (arm), encoded by AOC1 or AOC3 or AOC2.
- 6.9444e-05 prot_P19801 + pmet_HMR_9562 -> 1-methylpyrrolinium + H+ + H2O2 + NH3 in the cytosol. (No1), encoded by AOC1.
- 3.7538e-05 prot_Q16853 + pmet_HMR_9562 -> 1-methylpyrrolinium + H+ + H2O2 + NH3 in the cytosol. (No2), encoded by AOC3.
- 3.7538e-05 prot_O75106 + pmet_HMR_9562 -> 1-methylpyrrolinium + H+ + H2O2 + NH3 in the cytosol. (No3), encoded by AOC2.
- H2O + NAD+ + perillyl aldehyde -> pmet_HMR_9563 in the cytosol. (arm), encoded by ALDH3A2 or ALDH2 or ALDH1B1 or ALDH9A1 or ALDH7A1.
- 7.9365e-05 prot_P51648 + pmet_HMR_9563 -> 2 H+ + NADH + perillic acid in the cytosol. (No1), encoded by ALDH3A2.
- 7.9365e-05 prot_P05091 + pmet_HMR_9563 -> 2 H+ + NADH + perillic acid in the cytosol. (No2), encoded by ALDH2.
- 7.9365e-05 prot_P30837 + pmet_HMR_9563 -> 2 H+ + NADH + perillic acid in the cytosol. (No3), encoded by ALDH1B1.
- 1.3959e-06 prot_P49189 + pmet_HMR_9563 -> 2 H+ + NADH + perillic acid in the cytosol. (No4), encoded by ALDH9A1.
- 1.3959e-06 prot_P49419 + pmet_HMR_9563 -> 2 H+ + NADH + perillic acid in the cytosol. (No5), encoded by ALDH7A1.
- H2O + NAD+ + perillyl aldehyde -> pmet_HMR_9564 in the mitochondria. (arm), encoded by ALDH2 or ALDH1B1 or ALDH7A1.
- 7.9365e-05 prot_P05091 [cytosol] + pmet_HMR_9564 [mitochondria] -> 2 H+ [mitochondria] + NADH [mitochondria] + perillic acid [mitochondria]. (No1), encoded by ALDH2.
- 7.9365e-05 prot_P30837 [cytosol] + pmet_HMR_9564 [mitochondria] -> 2 H+ [mitochondria] + NADH [mitochondria] + perillic acid [mitochondria]. (No2), encoded by ALDH1B1.
- 1.3959e-06 prot_P49419 [cytosol] + pmet_HMR_9564 [mitochondria] -> 2 H+ [mitochondria] + NADH [mitochondria] + perillic acid [mitochondria]. (No3), encoded by ALDH7A1.
- H2O [mitochondria] + trans-2-methyl-5-isopropylhexa-2,5-dienoyl-CoA [mitochondria] + 4.085e-05 prot_Q13825 [cytosol] -> 3-hydroxy-2,6-dimethyl-5-methylene-heptanoyl-CoA [mitochondria]. (No1), encoded by AUH.
- H2O + trans-2-methyl-5-isopropylhexa-2,5-dienoyl-CoA -> pmet_HMR_9566 in the peroxisome. (arm), encoded by ECH1 or EHHADH.
- 5.6805e-08 prot_Q13011 [cytosol] + pmet_HMR_9566 [peroxisome] -> 3-hydroxy-2,6-dimethyl-5-methylene-heptanoyl-CoA [peroxisome]. (No1), encoded by ECH1.
- 1.5288e-07 prot_Q08426 [cytosol] + pmet_HMR_9566 [peroxisome] -> 3-hydroxy-2,6-dimethyl-5-methylene-heptanoyl-CoA [peroxisome]. (No2), encoded by EHHADH.
- cis-2-methyl-5-isopropylhexa-2,5-dienoyl-CoA [mitochondria] + H2O [mitochondria] + 4.085e-05 prot_Q13825 [cytosol] -> 3-hydroxy-2,6-dimethyl-5-methylene-heptanoyl-CoA [mitochondria]. (No1), encoded by AUH.